A KEGG organism pathway
Organism: Sulfurimonas sp. CVO (Prokaryotes > Bacteria > Campylobacterota > Sulfurimonas)
Projected from a reference pathway through KEGG orthologs, so not all of it need apply to this organism.

## Reaction sequence 1 (genes listed for only part of it)
(1) D-Glucose 1-phosphate => UDP-glucose. UTP + D-Glucose 1-phosphate <=> Diphosphate + UDP-glucose (R00289, EC 2.7.7.9). Catalysed by UTP--glucose-1-phosphate uridylyltransferase: galU (CVO_02650).
(2) UDP-glucose => Amylose. Reaction R00292. No gene is listed for this step.
(3) From the substrate of step 1: D-Glucose 1-phosphate => ADP-glucose. Reaction R00948. No gene is listed for this step.
(4) ADP-glucose => Amylose. ADP-glucose + Amylose <=> ADP + Amylose (R02421, EC 2.4.1.21). Catalysed by starch synthase: CVO_04175, CVO_04185.
(5) Amylose <=> Starch (R02110, EC 2.4.1.18). Catalysed by 1,4-alpha-glucan branching enzyme: glgB (CVO_04190).

## Reaction sequence 2
(1) Starch => D-Glucose 1-phosphate. Starch + Orthophosphate <=> Amylose + D-Glucose 1-phosphate (R02111, EC 2.4.1.1). Catalysed by glycogen phosphorylase: glgP (CVO_04150); 4-alpha-glucanotransferase: CVO_04165.
(2) D-Glucose 1-phosphate <=> D-Glucose 6-phosphate (R08639, EC 5.4.2.2). Catalysed by phosphomannomutase / phosphoglucomutase: CVO_06785.

## Further reactions
D-Glucose 1-phosphate => CDP-glucose. CTP + D-Glucose 1-phosphate <=> Diphosphate + CDP-glucose (R00956, EC 2.7.7.33). Catalysed by glucose-1-phosphate cytidylyltransferase: rfbF (CVO_08560).
D-Glucose 6-phosphate <=> D-Fructose 6-phosphate (R00771, EC 5.3.1.9). Catalysed by glucose-6-phosphate isomerase: CVO_02655, CVO_04145.
Maltose => D-Glucose + Amylose. Amylose + n D-Glucose <=> n Maltose (R05196, EC 2.4.1.25). Catalysed by 4-alpha-glucanotransferase: CVO_04165.

This pathway is Starch and sucrose metabolism - Sulfurimonas sp. CVO.
KEGG pathway sulc00500
Class: Metabolism > Carbohydrate metabolism
